Pathway: beta-Alanine metabolism - Kaistella antarctica
KEGG pathway cant00410
Organism: Kaistella antarctica (Prokaryotes > Bacteria > Bacteroidota > Kaistella)
Projected from a reference pathway through KEGG orthologs, so not all of it need apply to this organism.
Only part of this genome's gene assignments is listed here.
Class: Metabolism > Metabolism of other amino acids

Reactions
* beta-Alanine => Pantothenate. ATP + (R)-Pantoate + beta-Alanine <=> AMP + Diphosphate + Pantothenate (R02473, EC 6.3.2.1). Catalysed by pantoate--beta-alanine ligase: panC (NCTC13489_02763).
* L-Aspartate => beta-Alanine. L-Aspartate <=> beta-Alanine + CO2 (R00489, EC 4.1.1.11). Catalysed by aspartate 1-decarboxylase: panD (NCTC13489_01152).
* 3-Aminopropanal => beta-Alanine. 3-Aminopropanal + NAD+ + H2O <=> beta-Alanine + NADH + H+ (R00904, EC 1.2.1.3). Catalysed by aldehyde dehydrogenase (NAD+): calB (NCTC13489_00251), aldA (NCTC13489_02865).
* 4-Aminobutyraldehyde => 4-Aminobutanoate. 4-Aminobutyraldehyde + NAD+ + H2O <=> 4-Aminobutanoate + NADH + H+ (R02549, EC 1.2.1.3). Catalysed by aldehyde dehydrogenase (NAD+): calB, aldA.
